Organism: Paralcaligenes KSB-10, genome GCF_021266465.1 (Betaproteobacteria); 9 of 18 orthologous groups of one pathway present.

- Pgi, Glucose-6-phosphate isomerase (COG0166; EC 5.3.1.9): LSG25_RS02740 (WP_232743189.1, 549 aa), LSG25_RS14510 (WP_232741622.1, 528 aa)
  alpha-D-glucose 6-phosphate = beta-D-fructose 6-phosphate
- RbsK, 6-phosphofructokinase, ribokinase family (COG0524; EC 2.7.1.11): LSG25_RS09320 (WP_232744378.1, 314 aa), LSG25_RS11910 (WP_232741149.1, 318 aa)
  beta-D-fructose 6-phosphate + ATP = beta-D-fructose 1,6-bisphosphate + ADP + H(+)
- Fba, Fructose bisphosphate aldolase, class II (COG0191; EC 4.1.2.13): LSG25_RS10685 (WP_232740925.1, 354 aa)
  beta-D-fructose 1,6-bisphosphate = D-glyceraldehyde 3-phosphate + dihydroxyacetone phosphate
- TpiA, Triosephosphate isomerase (COG0149; EC 5.3.1.1): LSG25_RS09815 (WP_232744461.1, 250 aa)
  D-glyceraldehyde 3-phosphate = dihydroxyacetone phosphate
- GapA, Glyceraldehyde-3-phosphate dehydrogenase (COG0057; EC 1.2.1.12): LSG25_RS02250 (WP_232743099.1, 355 aa), LSG25_RS10715 (WP_232740931.1, 337 aa)
  D-glyceraldehyde 3-phosphate + phosphate + NAD(+) = (2R)-3-phospho-glyceroyl phosphate + NADH + H(+)
- Pgk, 3-phosphoglycerate kinase (COG0126; EC 2.7.2.3): LSG25_RS10710 (WP_232740930.1, 398 aa)
  (2R)-3-phosphoglycerate + ATP = (2R)-3-phospho-glyceroyl phosphate + ADP
- GpmA, Phosphoglycerate mutase, BPG-dependent (COG0588; EC 5.4.2.11): LSG25_RS12425 (WP_232741241.1, 250 aa)
  (2R)-2-phosphoglycerate = (2R)-3-phosphoglycerate
- Eno, Enolase (COG0148; EC 4.2.1.11): LSG25_RS06285 (WP_232743841.1, 428 aa)
  (2R)-2-phosphoglycerate = phosphoenolpyruvate + H2O
- PykF, Pyruvate kinase (COG0469; EC 2.7.1.40): LSG25_RS00055 (WP_232742701.1, 479 aa), LSG25_RS15535 (WP_232741809.1, 478 aa)
  pyruvate + ATP = phosphoenolpyruvate + ADP + H(+)
Not found in this genome: Glk (COG0837), Hxk (COG5026), OxdD (COG2140), PfkA (COG0205), Pfk2 (COG4809), Fba1 (COG3588), FbaB (COG1830), GpmI (COG0696), ApgM (COG3635)

Pathway or system: Glycolysis.
